Organism: Glycine soja
Source: PlantRegMap
Method: promoter motif matches that lie in conserved elements or pass the FunTFBS conservation filter

Targets with a functional binding site (FunTFBS) (20):
glysoja_002438, glysoja_038592, glysoja_015255, glysoja_031337, glysoja_034962, glysoja_046980, glysoja_047445, glysoja_014249, glysoja_000437, glysoja_033322, glysoja_047755, glysoja_048282, glysoja_027834, glysoja_011318, glysoja_024285, glysoja_023264, glysoja_016876, glysoja_037188, glysoja_032536, glysoja_046464

Targets with a motif in a conserved element (109):
glysoja_036839, glysoja_026333, glysoja_010238, glysoja_005760, glysoja_026556, glysoja_010243, glysoja_002728, glysoja_043905, glysoja_015488, glysoja_031139, glysoja_002385, glysoja_020527, glysoja_048958, glysoja_010331, glysoja_030902, glysoja_039669, glysoja_044380, glysoja_002418, glysoja_046280, glysoja_021310, glysoja_038358, glysoja_048924, glysoja_038587, glysoja_019927, glysoja_001954,
glysoja_041237, glysoja_014816, glysoja_003903, glysoja_050020, glysoja_012567, glysoja_004862, glysoja_044474, glysoja_002613, glysoja_024507, glysoja_038904, glysoja_019898, glysoja_041683, glysoja_028549, glysoja_013446, glysoja_022465, glysoja_013383, glysoja_026645, glysoja_046421, glysoja_044609, glysoja_020078, glysoja_003842, glysoja_043898, glysoja_025114, glysoja_040298, glysoja_011063,
glysoja_022141, glysoja_035031, glysoja_029985, glysoja_024553, glysoja_008585, glysoja_029153, glysoja_006982, glysoja_049175, glysoja_002206, glysoja_045739, glysoja_000036, glysoja_023254, glysoja_026053, glysoja_004175, glysoja_034918, glysoja_016024, glysoja_000963, glysoja_030395, glysoja_034449, glysoja_037574, glysoja_040012, glysoja_015898, glysoja_014981, glysoja_049080, glysoja_005329,
glysoja_002054, glysoja_021090, glysoja_022021, glysoja_032079, glysoja_038834, glysoja_016579, glysoja_031579, glysoja_001892, glysoja_043197, glysoja_026688, glysoja_017283, glysoja_015359, glysoja_043149, glysoja_048979, glysoja_036406, glysoja_048085, glysoja_014426, glysoja_014363, glysoja_033876, glysoja_046175, glysoja_045356, glysoja_027100, glysoja_018241, glysoja_031622, glysoja_045736,
glysoja_010968, glysoja_008520, glysoja_021287, glysoja_013375, glysoja_001776, glysoja_027850, glysoja_018653, glysoja_009769, glysoja_047872

Regulon: glysoja_017849 targets
